# Phenylpropanoid biosynthesis - Squalius cephalus (European chub)
KEGG pathway scep00940
Organism: Squalius cephalus (European chub)
Derived from the reference map by orthology, which does not show that the pathway is active here.
Only part of this genome's gene assignments is listed here.
Class: Metabolism > Biosynthesis of other secondary metabolites

Reactions:
  Coniferyl alcohol <=> Guaiacyl lignin (R02596, EC 1.11.1.7). Catalysed by peroxiredoxin 6: LOC307161606 (307161606), LOC307162255 (307162255), prdx6 (307168325).
  Sinapyl alcohol <=> Syringyl lignin (R03919, EC 1.11.1.7). Catalysed by peroxiredoxin 6: LOC307161606, LOC307162255, prdx6.
  5-Hydroxyconiferyl alcohol <=> 5-Hydroxy-guaiacyl lignin (R07443, EC 1.11.1.7). Catalysed by peroxiredoxin 6: LOC307161606, LOC307162255, prdx6.
  4-Coumaryl alcohol <=> p-Hydroxyphenyl lignin (R04007, EC 1.11.1.7). Catalysed by peroxiredoxin 6: LOC307161606, LOC307162255, prdx6.
